# Anthocyanin biosynthesis - Coffea arabica (coffee)
KEGG pathway carb00942
Organism: Coffea arabica (coffee) (Eukaryotes > Plants > Eudicots > Madder family)
Derived from the reference map by orthology, which does not show that the pathway is active here.
Only part of this genome's gene assignments is listed here.
Class: Metabolism > Biosynthesis of other secondary metabolites

Anthocyanidins (aglycones) and anthocyanins (glycosides) are common plant pigments and belong to a structural subclass of flavonoids characterized by a 2-phenylbenzopyrylium unit. They are derived along the flavonoid modification pathways and further separated into three types, pelargonidin, cyanidin, and delphinidin, due to the different number of hydroxyl groups in the phenyl group.

## Reactions
  Pelargonidin => Pelargonidin 3-O-glucoside. Pelargonidin + UDP-glucose <=> Pelargonidin 3-O-glucoside + UDP (R06534, EC 2.4.1.115). Catalysed by anthocyanidin 3-O-glucosyltransferase: 113696344.
  Cyanidin => Cyanidin 3-O-glucoside. Cyanidin + UDP-glucose <=> Cyanidin 3-O-glucoside + UDP (R06535, EC 2.4.1.115). Catalysed by anthocyanidin 3-O-glucosyltransferase: 113696344.
  Delphinidin => Delphinidin 3-O-glucoside. Delphinidin + UDP-glucose <=> Delphinidin 3-O-glucoside + UDP (R06536, EC 2.4.1.115). Catalysed by anthocyanidin 3-O-glucosyltransferase: 113696344.
